L-kynurenine degradation in Loktanella atrilutea

Class: Amino-acid degradation. Proteins placed by automatic annotation (unreviewed entries).

Sub-pathway: L-alanine and anthranilate from L-kynurenine
Step 1 of 1: kynureninase (EC 3.7.1.3). Genes: SAMN05444339_1011034 (A0A1M4VCF4)
  L-kynurenine + H2O = anthranilate + L-alanine + H(+) [RHEA:16813]
  3-hydroxy-L-kynurenine + H2O = 3-hydroxyanthranilate + L-alanine + H(+) [RHEA:25143]
